MapMan bin: Photosynthesis > photophosphorylation > photosystem II > photosynthetic acclimation > non-photochemical quenching (NPQ) > qH-type antenna quenching > regulatory protein (SOQ1)
Species: Beta vulgaris subsp. vulgaris
Database: MapMan bin assignment (MapMan store resource 534)
Identifier: 1.1.1.5.3.2.2
Parent bin: Photosynthesis > photophosphorylation > photosystem II > photosynthetic acclimation > non-photochemical quenching (NPQ) > qH-type antenna quenching

Genes assigned to this bin (1):
- bv4_080380_fmwo
